# Phytohormone action > auxin > transport > auxin efflux transporter (PILS)

Organism: Erigeron canadensis
Source: MapMan bin assignment (PLAZA 5.0)

Genes assigned to this bin (10):
- ECA232G0803
- ECA238G0876
- ECA238G1055
- ECA238G3311
- ECA238G3753
- ECA238G4562
- ECA246G0596
- ECA246G1616
- ECA246G3343
- ECA247G2427

Identifier: 11.2.4.2
Parent bin: Phytohormone action > auxin > transport
